Lipid metabolism > galactolipid and sulfolipid biosynthesis > plastidial UDP-glucose pyrophosphorylase
Eucalyptus grandis, MapMan bin assignment (PLAZA 5.0)

Identifier: 5.3.5
Parent bin: Lipid metabolism > galactolipid and sulfolipid biosynthesis

Genes assigned to this bin (1):
- LOC104421052 (UTP--glucose-1-phosphate uridylyltransferase 3, chloroplastic)
